Fatty acids biosynthesis in Candidatus Woesearchaeota archaeon

Genome GCA_016432305.1 (Other_Archaea); 1 of 15 orthologous groups present.

- FabH, 3-oxoacyl-[acyl-carrier-protein] synthase III (COG0332; EC 2.3.1.41;EC 2.3.1.180): HYS32_01105 (QQG39041.1, 373 aa)
Not found in this genome: AccA (COG0825), AccB (COG0511), AccC (COG0439), AccD (COG0777), FabD (COG0331), FabG (COG1028), FabA (COG0764), FabI (COG0623), FabB (COG0304), PaaJ (COG0183), FadB (COG1250), CaiD (COG1024), CaiA (COG1960), AcpP (COG0236)
